A KEGG organism pathway
Organism: Salinarchaeum sp. Harcht-Bsk1 (Prokaryotes > Archaea > Methanobacteriota > Salinarchaeum)
Genes are placed on KEGG's reference pathway by orthology. The organism may not use every step.

Reactions:
* L-Tryptophan => Indole. L-Tryptophan + H2O <=> Indole + Pyruvate + Ammonia (R00673, EC 4.1.99.1). Catalysed by tryptophanase: tnaA (L593_14215).
* 3-Hydroxyanthranilate => Cinnavalininate. 2 3-Hydroxyanthranilate + 4 Oxygen <=> Cinnavalininate + 2 Superoxide + 2 Hydrogen peroxide + 2 H+ (R02670, EC 1.11.1.21). Catalysed by catalase-peroxidase: L593_14700.
* Indole-3-acetaldehyde => Indole-3-acetate. Indole-3-acetaldehyde + NAD+ + H2O <=> Indole-3-acetate + NADH + H+ (R02678, EC 1.2.1.3). Catalysed by aldehyde dehydrogenase (NAD+): L593_01005, L593_01155, L593_02430.
* (Indol-3-yl)acetamide => Indole-3-acetate. (Indol-3-yl)acetamide + H2O <=> Indole-3-acetate + Ammonia (R03096, EC 3.5.1.4). Catalysed by amidase: L593_09615.
* 2-Oxoadipate => Glutaryl-CoA. 2-Oxoadipate + CoA + NAD+ <=> Glutaryl-CoA + CO2 + NADH + H+ (R01933, EC 1.2.1.-). Catalysed by dihydrolipoyl dehydrogenase: L593_09470.
* Glutaryl-CoA => Crotonoyl-CoA. Glutaryl-CoA + Electron-transferring flavoprotein <=> Crotonoyl-CoA + Reduced electron-transferring flavoprotein + CO2 (R02488, EC 1.3.8.6). Catalysed by glutaryl-CoA dehydrogenase: L593_02795.
* Acetoacetyl-CoA => Acetyl-CoA. 2 Acetyl-CoA <=> CoA + Acetoacetyl-CoA (R00238, EC 2.3.1.9). Catalysed by acetyl-CoA C-acetyltransferase: L593_01105, L593_02445, L593_09280, L593_11610.
* 5-Hydroxyindoleacetaldehyde => 5-Hydroxyindoleacetate. 5-Hydroxyindoleacetaldehyde + NAD+ + H2O <=> 5-Hydroxyindoleacetate + H+ + NADH (R04903, EC 1.2.1.3). Catalysed by aldehyde dehydrogenase (NAD+): L593_01005, L593_01155, L593_02430.

This pathway is Tryptophan metabolism - Salinarchaeum sp. Harcht-Bsk1.
KEGG pathway sali00380
Class: Metabolism > Amino acid metabolism
